MapMan bin: Vesicle trafficking > ER export trafficking > protein cargo receptor activities > membrane protein cargo receptor (CNIH)
Species: Vanilla planifolia
Database: MapMan bin assignment (PLAZA 5.0)
Identifier: 22.1.2.2
Parent bin: Vesicle trafficking > ER export trafficking > protein cargo receptor activities

Genes assigned to this bin (6):
- HPP92_014980
- HPP92_017834
- HPP92_027174
- HPP92_014949
- HPP92_020927
- HPP92_017823
